L-methionine biosynthesis via de novo pathway in Meinhardsimonia xiamenensis

Class: Amino-acid biosynthesis. Proteins placed by automatic annotation (unreviewed entries).

Sub-pathway: L-homocysteine from O-succinyl-L-homoserine
Step 1 of 1. Genes: metZ (SAMN05216257_103296, A0A1G9D0P2)
  O-succinyl-L-homoserine + hydrogen sulfide = L-homocysteine + succinate [RHEA:27826]

Sub-pathway: L-homoserine from L-aspartate
Step 1 of 3: aspartate kinase (EC 2.7.2.4). Genes: SAMN05216257_102247 (A0A1G9AR91)
  L-aspartate + ATP = 4-phospho-L-aspartate + ADP [RHEA:23776]
Step 2 of 3: aspartate-semialdehyde dehydrogenase (EC 1.2.1.11). Genes: asd (SAMN05216257_101338, A0A1G8YK81)
  L-aspartate 4-semialdehyde + phosphate + NADP(+) = 4-phospho-L-aspartate + NADPH + H(+) [RHEA:24284]

Sub-pathway: O-acetyl-L-homoserine from L-homoserine
Step 1 of 1: homoserine O-acetyltransferase (EC 2.3.1.31). Genes: metAA (SAMN05216257_10647, A0A1G9G0N9)
  L-homoserine + acetyl-CoA = O-acetyl-L-homoserine + CoA [RHEA:13701]

Not placed at a step:
Other members. Genes: SAMN05216257_10398 (A0A1G9CGH0)
